Organism: Sorghum bicolor. Proteins placed by automatic annotation (unreviewed entries).

Member: protochlorophyllide reductase (EC 1.3.1.33). Genes: SORBI_3001G206200 (C5WXA8), SORBI_3006G268200 (C5YAK0)
  chlorophyllide a + NADP(+) = protochlorophyllide a + NADPH + H(+) [RHEA:11132]
Member: magnesium chelatase (EC 6.6.1.1). Genes: SORBI_3001G041800 (C5WW04), SORBI_3008G051000 (C5YSM6)
  protoporphyrin IX + Mg(2+) + ATP + H2O = Mg-protoporphyrin IX + ADP + phosphate + 3 H(+) [RHEA:13961]
Member: glutamate-1-semialdehyde 2,1-aminomutase (EC 5.4.3.8). Genes: SORBI_3009G180800 (A0A1B6P988)
  (S)-4-amino-5-oxopentanoate = 5-aminolevulinate [RHEA:14265]
Member: magnesium-protoporphyrin IX monomethyl ester (oxidative) cyclase (EC 1.14.13.81). Genes: SORBI_3003G132100 (C5XHA9)
  Mg-protoporphyrin IX 13-monomethyl ester + 3 NADPH + 3 O2 + 2 H(+) = 3,8-divinyl protochlorophyllide a + 3 NADP(+) + 5 H2O [RHEA:33235]
Member: 3,8-divinyl protochlorophyllide a 8-vinyl-reductase (NADPH) (EC 1.3.1.75). Genes: SORBI_3001G372600 (C5WZT4)
  protochlorophyllide a + NADP(+) = 3,8-divinyl protochlorophyllide a + NADPH + H(+) [RHEA:48884]
Other members. Genes: SORBI_3002G330500 (C5XAU4), SORBI_3009G137700 (A0A1Z5R2L3)

Pathway: chlorophyll biosynthesis (porphyrin-containing compound metabolism) in Sorghum bicolor.
